Ascorbate and aldarate metabolism - Hyphomonadaceae bacterium UKL13-1
KEGG pathway hbc00053
Organism: Hyphomonadaceae bacterium UKL13-1 (Prokaryotes > Bacteria > Alphaproteobacteria > unclassified Hyphomonadaceae)
The steps and any description are KEGG's general ones. This genome's genes are matched to them by orthology.
Class: Metabolism > Carbohydrate metabolism

UDP-GlcA/GalA biosynthesis, UDP-Glc => UDP-GlcA => UDP-GalA (module M00999, complete in this genome)
(1) UDP-glucose => UDP-glucuronate. UDP-glucose + H2O + 2 NAD+ <=> UDP-glucuronate + 2 NADH + 2 H+ (R00286, EC 1.1.1.22). Catalysed by UDPglucose 6-dehydrogenase: AEM38_13185, AEM38_13795.
(2) UDP-glucuronate <=> UDP-D-galacturonate (R01385, EC 5.1.3.6). Catalysed by UDP-glucuronate 4-epimerase: AEM38_13535.

Further reactions
  beta-D-Glucuronoside => D-Glucuronate. H2O + beta-D-Glucuronoside <=> D-Glucuronate + Alcohol (R01478, EC 3.2.1.31). Catalysed by beta-glucuronidase: AEM38_02425.
  L-Gulonate <=> L-Gulono-1,4-lactone. L-Gulono-1,4-lactone + H2O <=> L-Gulonate (R02933, EC 3.1.1.17). Catalysed by gluconolactonase: AEM38_11290.
  D-Glucuronolactone <=> D-Glucarate. D-Glucuronolactone + NAD+ + 2 H2O <=> D-Glucarate + NADH + H+ (R02957, EC 1.2.1.3). Catalysed by aldehyde dehydrogenase (NAD+): AEM38_01470.
  2,5-Dioxopentanoate <=> 2-Oxoglutarate. 2,5-Dioxopentanoate + NADP+ + H2O <=> 2-Oxoglutarate + NADPH + H+ (R00264, EC 1.2.1.3). Catalysed by aldehyde dehydrogenase (NAD+): AEM38_01470.

Modules complete in this genome
  UDP-GlcA/GalA biosynthesis, UDP-Glc => UDP-GlcA => UDP-GalA (M00999)
